Organism: Solanum melongena
Source: EggplantCyc enzyme list, placed on PMN pathways by enzyme name (computationally predicted pathway/genome database)

Steps:
1. (S)-malate + NAD+ <=> oxaloacetate + NADH + H+ (EC 1.1.1.37)
   enzyme: malate dehydrogenase, encoded by SME2.5_00057.1_G00019.1, SME2.5_00142.1_G00014.1, SME2.5_03009.1_G00003.1, SME2.5_03383.1_G00002.1, SME2.5_03551.1_G00005.1, SME2.5_03899.1_G00003.1, SME2.5_04067.1_G00002.1, SME2.5_00372.1_G00015.1, SME2.5_00555.1_G00008.1, SME2.5_00646.1_G00020.1, SME2.5_00669.1_G00008.1, SME2.5_07574.1_G00004.1, SME2.5_01319.1_G00010.1
2. oxaloacetate + ATP <=> CO2 + phosphoenolpyruvate + ADP (EC 4.1.1.49)
   enzyme: phosphoenolpyruvate carboxykinase (ATP), encoded by SME2.5_30178.1_G00001.1, SME2.5_00396.1_G00003.1, SME2.5_06296.1_G00001.1, SME2.5_01284.1_G00014.1
3. (S)-malate + NAD+ => pyruvate + CO2 + NADH (EC 1.1.1.38)
   no enzyme is linked to this step in the database
4. (S)-malate + NADP+ => pyruvate + CO2 + NADPH (EC 1.1.1.40)
   enzyme: malate dehydrogenase, encoded by SME2.5_00057.1_G00019.1, SME2.5_00142.1_G00014.1, SME2.5_03009.1_G00003.1, SME2.5_03383.1_G00002.1, SME2.5_03551.1_G00005.1, SME2.5_03899.1_G00003.1, SME2.5_04067.1_G00002.1, SME2.5_00372.1_G00015.1, SME2.5_00555.1_G00008.1, SME2.5_00646.1_G00020.1, SME2.5_00669.1_G00008.1, SME2.5_07574.1_G00004.1, SME2.5_01319.1_G00010.1
5. H2O + pyruvate + ATP <=> 2 H+ + phosphate + phosphoenolpyruvate + AMP (EC 2.7.9.2)
   no enzyme is linked to this step in the database
   follows step 3
6. phosphoenolpyruvate + H2O <=> 2-phospho-D-glycerate (EC 4.2.1.11)
   enzyme: enolase, encoded by SME2.5_16111.1_G00001.1, SME2.5_16124.1_G00001.1, SME2.5_17658.1_G00001.1, SME2.5_02516.1_G00008.1, SME2.5_26607.1_G00002.1, SME2.5_00227.1_G00005.1, SME2.5_00292.1_G00002.1, SME2.5_00378.1_G00026.1, SME2.5_09644.1_G00002.1, SME2.5_00021.1_G00021.1
   follows step 2
7. 2-phospho-D-glycerate <=> 3-phospho-D-glycerate (EC 5.4.2.12)
   enzyme: 2,3-bisphosphoglycerate-independent phosphoglycerate mutase, encoded by SME2.5_09610.1_G00001.1, SME2.5_01683.1_G00001.1
8. 3-phospho-D-glycerate + ATP <=> 3-phospho-D-glyceroyl phosphate + ADP (EC 2.7.2.3)
   enzyme: phosphoglycerate kinase, encoded by SME2.5_01945.1_G00009.1, SME2.5_01945.1_G00010.1, SME2.5_00004.1_G00012.1
9. H+ + 3-phospho-D-glyceroyl phosphate + NADH <=> D-glyceraldehyde 3-phosphate + phosphate + NAD+ (EC 1.2.1.12)
   enzyme: glyceraldehyde-3-phosphate dehydrogenase, encoded by SME2.5_00106.1_G00014.1, SME2.5_19309.1_G00001.1, SME2.5_02902.1_G00005.1, SME2.5_00179.1_G00007.1, SME2.5_04212.1_G00001.1, SME2.5_06902.1_G00004.1, SME2.5_07918.1_G00003.1, SME2.5_10812.1_G00004.1, SME2.5_00026.1_G00001.1
10. glycerone phosphate <=> D-glyceraldehyde 3-phosphate (EC 5.3.1.1)
   enzyme: triose-phosphate isomerase, encoded by SME2.5_02391.1_G00006.1, SME2.5_04442.1_G00002.1, SME2.5_05599.1_G00003.1, SME2.5_00563.1_G00002.1, SME2.5_05823.1_G00004.1, SME2.5_06886.1_G00003.1
   follows step 11
11. glycerone phosphate + D-glyceraldehyde 3-phosphate <=> β-D-fructofuranose 1,6-bisphosphate (EC 4.1.2.13)
   enzyme: fructose-bisphosphate aldolase, encoded by SME2.5_01897.1_G00006.1, SME2.5_02055.1_G00002.1, SME2.5_14763.1_G00003.1, SME2.5_02955.1_G00005.1, SME2.5_03245.1_G00008.1, SME2.5_00175.1_G00006.1, SME2.5_04756.1_G00008.1, SME2.5_04917.1_G00006.1, SME2.5_00897.1_G00002.1, SME2.5_07773.1_G00003.1
   follows step 9
12. β-D-fructofuranose 1,6-bisphosphate + H2O => β-D-fructofuranose 6-phosphate + phosphate (EC 3.1.3.11; location: periplasm (sensu Gram-negative Bacteria), cytosol)
   enzyme: fructose-1,6-bisphosphatase, encoded by SME2.5_02348.1_G00006.1, SME2.5_00112.1_G00032.1, SME2.5_04375.1_G00007.1, SME2.5_04375.1_G00008.1, SME2.5_00495.1_G00010.1, SME2.5_00795.1_G00006.1, SME2.5_01230.1_G00008.1, SME2.5_10582.1_G00001.1
13. β-D-fructofuranose 6-phosphate <=> α-D-glucose 6-phosphate (EC 5.3.1.9)
   enzyme: glucose-6-phosphate isomerase, encoded by SME2.5_03238.1_G00005.1, SME2.5_00289.1_G00017.1

Genes (67): SME2.5_00057.1_G00019.1, SME2.5_00142.1_G00014.1, SME2.5_03009.1_G00003.1, SME2.5_03383.1_G00002.1, SME2.5_03551.1_G00005.1, SME2.5_03899.1_G00003.1, SME2.5_04067.1_G00002.1, SME2.5_00372.1_G00015.1, SME2.5_00555.1_G00008.1, SME2.5_00646.1_G00020.1, SME2.5_00669.1_G00008.1, SME2.5_07574.1_G00004.1, SME2.5_01319.1_G00010.1, SME2.5_30178.1_G00001.1, SME2.5_00396.1_G00003.1, SME2.5_06296.1_G00001.1, SME2.5_01284.1_G00014.1, SME2.5_16111.1_G00001.1, SME2.5_16124.1_G00001.1, SME2.5_17658.1_G00001.1, SME2.5_02516.1_G00008.1, SME2.5_26607.1_G00002.1, SME2.5_00227.1_G00005.1, SME2.5_00292.1_G00002.1, SME2.5_00378.1_G00026.1, SME2.5_09644.1_G00002.1, SME2.5_00021.1_G00021.1, SME2.5_09610.1_G00001.1, SME2.5_01683.1_G00001.1, SME2.5_01945.1_G00009.1, SME2.5_01945.1_G00010.1, SME2.5_00004.1_G00012.1, SME2.5_00106.1_G00014.1, SME2.5_19309.1_G00001.1, SME2.5_02902.1_G00005.1, SME2.5_00179.1_G00007.1, SME2.5_04212.1_G00001.1, SME2.5_06902.1_G00004.1, SME2.5_07918.1_G00003.1, SME2.5_10812.1_G00004.1, SME2.5_00026.1_G00001.1, SME2.5_02391.1_G00006.1, SME2.5_04442.1_G00002.1, SME2.5_05599.1_G00003.1, SME2.5_00563.1_G00002.1, SME2.5_05823.1_G00004.1, SME2.5_06886.1_G00003.1, SME2.5_01897.1_G00006.1, SME2.5_02055.1_G00002.1, SME2.5_14763.1_G00003.1, SME2.5_02955.1_G00005.1, SME2.5_03245.1_G00008.1, SME2.5_00175.1_G00006.1, SME2.5_04756.1_G00008.1, SME2.5_04917.1_G00006.1, SME2.5_00897.1_G00002.1, SME2.5_07773.1_G00003.1, SME2.5_02348.1_G00006.1, SME2.5_00112.1_G00032.1, SME2.5_04375.1_G00007.1, SME2.5_04375.1_G00008.1, SME2.5_00495.1_G00010.1, SME2.5_00795.1_G00006.1, SME2.5_01230.1_G00008.1, SME2.5_10582.1_G00001.1, SME2.5_03238.1_G00005.1, SME2.5_00289.1_G00017.1

Pathway name: gluconeogenesis I

Identifier: GLUCONEO-PWY
Pathway class: Gluconeogenesis
Linked pathways: (S)-malate -> acetyl-CoA + H2O + glyoxylate => H+ + (S)-malate + coenzyme A
Evidence in the reference record: experimental

Summary (from the reference record of this pathway):
Gluconeogenesis is the generation of glucose from non-sugar carbon substrates like pyruvate, lactate, glycerol and a variety of amino acids. The conversion of amino acids into sugars occurs through the release of acetyl-CoA during their oxidation (e.g. fatty acid β-oxidation II (peroxisome)), which is then converted into oxaloacetate via the glyoxylate cycle. Pyruvate orthophosphate dikinase (PPDK), which catalyzes the conversion of pyruvate into phosphoenolpyruvate (PEP), is known for its role in C4 photosynthesis but has no established function in C3 plants. In Arabidopsis thaliana, one gene is thought to encode this enzyme. It has been proposed that it might provide a source of PEP to gluconeogenesis although this remains to be ascertained [PMID 16915520]. Although many of the steps in the gluconeogenesis pathways are shared with those of the glycolysis IV (plant cytosol), gluconeogenesis cannot be considered as a reversible occurrence of glycolysis because the three irreversible steps in glycolysis are bypassed in gluconeogenesis. Indeed, this mechanism ensures that both pathways do not function at the same time. One of these bypasses is the conversion step from fructose 1,6-bisphosphate to β-D-fructofuranose 6-phosphate: the glycolytic reaction is irreversibly catalyzed by phosphofructokinase, whereas, in gluconeogenesis, this is performed by a fructose-1.6-bisphosphatase. Further details concerning the regulation of gluconeogenesis/glycolysis can be found in. Note: The existence of this pathway in poplar has been computationally predicted. A preliminary review by a curator, based on various criteria, indicates that the pathway might be relevant in poplar. Nevertheless, the existence of this pathway in poplar has not been experimentally verified. For more information on the pathway please refer to the corresponding PlantCyc pathway linked to this page.
